Pyridoxal 5'-phosphate biosynthesis in Micromonospora halophytica

Class: Cofactor biosynthesis. Proteins placed by automatic annotation (unreviewed entries).

Member: pyridoxal 5'-phosphate synthase (glutamine hydrolyzing) (EC 4.3.3.6). Genes: pdxS (GA0070560_12071, A0A1C5J2E0)
  aldehydo-D-ribose 5-phosphate + D-glyceraldehyde 3-phosphate + L-glutamine = pyridoxal 5'-phosphate + L-glutamate + phosphate + 3 H2O + H(+) [RHEA:31507]
Member: pyridoxal 5'-phosphate synthase (glutamine hydrolyzing) (EC 4.3.3.6); glutaminase (EC 3.5.1.2). Genes: pdxT (GA0070560_12070, A0A1C5J2K9)
  aldehydo-D-ribose 5-phosphate + D-glyceraldehyde 3-phosphate + L-glutamine = pyridoxal 5'-phosphate + L-glutamate + phosphate + 3 H2O + H(+) [RHEA:31507]
  L-glutamine + H2O = L-glutamate + NH4(+) [RHEA:15889]
